Mitogen-activated protein kinase kinase kinase 14 (Mitogen-activated protein kinase 14, Mapk14, UniProt Q99MG4)

Organism: Rattus norvegicus
Cofactors: Phosphate
EC: 2.7.11.24

Function:
Serine/threonine kinase which acts as an essential component of the MAP kinase signal transduction pathway. MAPK14 is one of the four p38 MAPKs which play an important role in the cascades of cellular responses evoked by extracellular stimuli such as proinflammatory cytokines or physical stress leading to direct activation of transcription factors. Accordingly, p38 MAPKs phosphorylate a broad range of proteins and it has been estimated that they may have approximately 200 to 300 substrates each. Some of the targets are downstream kinases which are activated through phosphorylation and further phosphorylate additional targets. RPS6KA5/MSK1 and RPS6KA4/MSK2 can directly phosphorylate and activate transcription factors such as CREB1, ATF1, the NF-kappa-B isoform RELA/NFKB3, STAT1 and STAT3, but can also phosphorylate histone H3 and the nucleosomal protein HMGN1. RPS6KA5/MSK1 and RPS6KA4/MSK2 play important roles in the rapid induction of immediate-early genes in response to stress or mitogenic stimuli, either by inducing chromatin remodeling or by recruiting the transcription machinery. On the other hand, two other kinase targets, MAPKAPK2/MK2 and MAPKAPK3/MK3, participate in the control of gene expression mostly at the post-transcriptional level, by phosphorylating ZFP36 (tristetraprolin) and ELAVL1, and by regulating EEF2K, which is important for the elongation of mRNA during translation. MKNK1/MNK1 and MKNK2/MNK2, two other kinases activated by p38 MAPKs, regulate protein synthesis by phosphorylating the initiation factor EIF4E2. MAPK14 interacts also with casein kinase II, leading to its activation through autophosphorylation and further phosphorylation of TP53/p53. In the cytoplasm, the p38 MAPK pathway is an important regulator of protein turnover. For example, CFLAR is an inhibitor of TNF-induced apoptosis whose proteasome-mediated degradation is regulated by p38 MAPK phosphorylation. In a similar way, MAPK14 phosphorylates the ubiquitin ligase SIAH2, regulating its activity towards EGLN3. MAPK14 may also inhibit the lysosomal degradation pathway of autophagy by interfering with the intracellular trafficking of the transmembrane protein ATG9. Another function of MAPK14 is to regulate the endocytosis of membrane receptors by different mechanisms that impinge on the small GTPase RAB5A. In addition, clathrin-mediated EGFR internalization induced by inflammatory cytokines and UV irradiation depends on MAPK14-mediated phosphorylation of EGFR itself as well as of RAB5A effectors. Ectodomain shedding of transmembrane proteins is regulated by p38 MAPKs as well. In response to inflammatory stimuli, p38 MAPKs phosphorylate the membrane-associated metalloprotease ADAM17. Such phosphorylation is required for ADAM17-mediated ectodomain shedding of TGF-alpha family ligands, which results in the activation of EGFR signaling and cell proliferation. Another p38 MAPK substrate is FGFR1. FGFR1 can be translocated from the extracellular space into the cytosol and nucleus of target cells, and regulates processes such as rRNA synthesis and cell growth. FGFR1 translocation requires p38 MAPK activation. In the nucleus, many transcription factors are phosphorylated and activated by p38 MAPKs in response to different stimuli. Classical examples include ATF1, ATF2, ATF6, ELK1, PTPRH, DDIT3, TP53/p53 and MEF2C and MEF2A. The p38 MAPKs are emerging as important modulators of gene expression by regulating chromatin modifiers and remodelers. The promoters of several genes involved in the inflammatory response, such as IL6, IL8 and IL12B, display a p38 MAPK-dependent enrichment of histone H3 phosphorylation on 'Ser-10' (H3S10ph) in LPS-stimulated myeloid cells. This phosphorylation enhances the accessibility of the cryptic NF-kappa-B-binding sites marking promoters for increased NF-kappa-B recruitment. Phosphorylates CDC25B and CDC25C which is required for binding to 14-3-3 proteins and leads to initiation of a G2 delay after ultraviolet radiation. Phosphorylates TIAR following DNA damage, releasing TIAR from GADD45A mRNA and preventing mRNA degradation. The p38 MAPKs may also have kinase-independent roles, which are thought to be due to the binding to targets in the absence of phosphorylation. Protein O-Glc-N-acylation catalyzed by the OGT is regulated by MAPK14, and, although OGT does not seem to be phosphorylated by MAPK14, their interaction increases upon MAPK14 activation induced by glucose deprivation. This interaction may regulate OGT activity by recruiting it to specific targets such as neurofilament H, stimulating its O-Glc-N-acylation. Required in mid-fetal development for the growth of embryo-derived blood vessels in the labyrinth layer of the placenta. Also plays an essential role in developmental and stress-induced erythropoiesis, through regulation of EPO gene expression. Phosphorylates S100A9 at 'Thr-113' (By similarity).

Regulation:
Mitogen-activated protein kinase kinase kinase 7 activates (+) Mitogen-activated protein kinase kinase kinase 14
Mitogen-activated protein kinase kinase kinase 14 activates (+) I-kappa-B kinase (IKK) complex
[Mitogen-activated protein kinase kinase kinase 7:TAB Complex] activates (+) Mitogen-activated protein kinase kinase kinase 14
Mitogen-activated protein kinase kinase kinase 14 activates (+) Inhibitor of nuclear factor kappa-B kinase
[Tumor necrosis factor receptor superfamily member 5:TNF receptor-associated factor 3:TNF receptor-associated factor 6] activates (+) [Mitogen-activated protein kinase kinase kinase 14:Mitogen-activated protein kinase kinase kinase 1]
[Mitogen-activated protein kinase kinase kinase 14:Mitogen-activated protein kinase kinase kinase 1] activates (+) [Dual specificity phosphatase 1:Inhibitor of nuclear factor kappa-B kinase subunit alpha:Elongator complex protein 1:Inhibitor of nuclear factor kappa-B kinase subunit beta:Inhibitor of nuclear factor kappa-B kinase]